LPS core biosynthesis in Thalassovita litoralis

Class: Bacterial outer membrane biogenesis. Proteins placed by automatic annotation (unreviewed entries).

Member: lipid IVA 3-deoxy-D-manno-octulosonic acid transferase (EC 2.4.99.12). Genes: SAMN06265173_101300 (A0A521APQ6), SAMN06265173_102171 (A0A521B6N6), SAMN06265173_1491 (A0A521FS50)
  lipid IVA (E. coli) + CMP-3-deoxy-beta-D-manno-octulosonate = alpha-Kdo-(2->6)-lipid IVA (E. coli) + CMP + H(+) [RHEA:28066]
